L-histidine biosynthesis in Paenibacillus mucilaginosus 3016

Class: Amino-acid biosynthesis. Proteins placed by automatic annotation (unreviewed entries).

Sub-pathway: L-histidine from 5-phospho-alpha-D-ribose 1-diphosphate
Step 1 of 9: ATP phosphoribosyltransferase (EC 2.4.2.17). Genes: hisG (PM3016_177, H6NTL1)
  1-(5-phospho-beta-D-ribosyl)-ATP + diphosphate = 5-phospho-alpha-D-ribose 1-diphosphate + ATP [RHEA:18473]
Step 3 of 9: phosphoribosyl-AMP cyclohydrolase (EC 3.5.4.19); phosphoribosyl-ATP diphosphatase (EC 3.6.1.31). Genes: hisI (PM3016_182, H6NTL6)
  1-(5-phospho-beta-D-ribosyl)-5'-AMP + H2O = 1-(5-phospho-beta-D-ribosyl)-5-[(5-phospho-beta-D-ribosylamino)methylideneamino]imidazole-4-carboxamide [RHEA:20049]
  1-(5-phospho-beta-D-ribosyl)-ATP + H2O = 1-(5-phospho-beta-D-ribosyl)-5'-AMP + diphosphate + H(+) [RHEA:22828]
Step 5 of 9: imidazole glycerol-phosphate synthase (EC 4.3.2.10). Genes: hisF (PM3016_181, H6NTL5)
  5-[(5-phospho-1-deoxy-D-ribulos-1-ylimino)methylamino]-1-(5-phospho-beta-D-ribosyl)imidazole-4-carboxamide + L-glutamine = D-erythro-1-(imidazol-4-yl)glycerol 3-phosphate + 5-amino-1-(5-phospho-beta-D-ribosyl)imidazole-4-carboxamide + L-glutamate + H(+) [RHEA:24793]
Step 5 of 9: imidazole glycerol-phosphate synthase (EC 4.3.2.10); glutaminase (EC 3.5.1.2). Genes: hisH (PM3016_180, H6NTL4)
  5-[(5-phospho-1-deoxy-D-ribulos-1-ylimino)methylamino]-1-(5-phospho-beta-D-ribosyl)imidazole-4-carboxamide + L-glutamine = D-erythro-1-(imidazol-4-yl)glycerol 3-phosphate + 5-amino-1-(5-phospho-beta-D-ribosyl)imidazole-4-carboxamide + L-glutamate + H(+) [RHEA:24793]
  L-glutamine + H2O = L-glutamate + NH4(+) [RHEA:15889]
Step 6 of 9: imidazoleglycerol-phosphate dehydratase (EC 4.2.1.19). Genes: hisB (PM3016_179, H6NTL3)
  D-erythro-1-(imidazol-4-yl)glycerol 3-phosphate = 3-(imidazol-4-yl)-2-oxopropyl phosphate + H2O [RHEA:11040]
Step 7 of 9: histidinol-phosphate transaminase (EC 2.6.1.9). Genes: hisC (PM3016_3040, H6NAI1), hisC (PM3016_6932, H6NQQ9)
  L-histidinol phosphate + 2-oxoglutarate = 3-(imidazol-4-yl)-2-oxopropyl phosphate + L-glutamate [RHEA:23744]
Step 8 of 9: histidinol-phosphatase (EC 3.1.3.15). Genes: PM3016_6279 (H6NBG5), PM3016_183 (H6NTL7)
  L-histidinol phosphate + H2O = L-histidinol + phosphate [RHEA:14465]
Step 9 of 9: histidinol dehydrogenase (EC 1.1.1.23). Genes: hisD (PM3016_178, H6NTL2)
  L-histidinol + 2 NAD(+) + H2O = L-histidine + 2 NADH + 3 H(+) [RHEA:20641]

Not placed at a step:
Other members. Genes: hisZ (PM3016_176, H6NTL0)
